AGORA2 Bacteroides caccae ERR1022460: Nucleotide interconversion
Organism: Bacteroides caccae ERR1022460
56 reactions and 33 genes.

reaction | equation | compartment | EC | gene rule | PMID
23PDE2: 2,3-Cyclic UMP 3-nucleotidohydrolase | 2,3-cyclic UMP(1-) + H2O -> 3-UMP(2-) + H+ | cytosol | 3.1.4.16 | ERR1022460.contigs.RAST.CDS.4311 | -
23PDE4: 2,3-Cyclic CMP 3-nucleotidohydrolase | 2,3-Cyclic CMP + H2O -> 3-cmp + H+ | cytosol | 3.1.4.16 | ERR1022460.contigs.RAST.CDS.4311 | -
23PDE7: 2,3-Cyclic AMP 3-nucleotidohydrolase | 2,3-Cyclic AMP + H2O -> 3-AMP(2-) + H+ | cytosol | 3.1.4.16 | ERR1022460.contigs.RAST.CDS.4311 | -
23PDE9: 2,3-Cyclic GMP 3-nucleotidohydrolase | 2,3-Cyclic GMP + H2O -> 3-GMP + H+ | cytosol | 3.1.4.16 | ERR1022460.contigs.RAST.CDS.4311 | -
ADK1: Adenylate Kinase | AMP + ATP <-> 2 ADP | cytosol | 2.7.4.3 | ERR1022460.contigs.RAST.CDS.958 | -
ADPRDP: ADPribose Diphosphatase | ADPribose + H2O -> AMP + 2 H+ + alpha-D-Ribose 5-phosphate | cytosol | 3.6.1.13 | ERR1022460.contigs.RAST.CDS.298 | -
ADSS: Adenylosuccinate Synthase | L-aspartate + GTP + IMP -> N6-(1,2-Dicarboxyethyl)-AMP + GDP + 2 H+ + phosphate | cytosol | 6.3.4.4 | ERR1022460.contigs.RAST.CDS.308 | -
AMPN: AMP nucleosidase | AMP + H2O -> Adenine + alpha-D-Ribose 5-phosphate | cytosol | 3.2.2.4 | ERR1022460.contigs.RAST.CDS.1716 | -
PUNP1: Purine-Nucleoside Phosphorylase (Adenosine) | Adenosine + phosphate <-> Adenine + alpha-D-Ribose 1-phosphate | cytosol | 2.4.2.1 | ERR1022460.contigs.RAST.CDS.1438 or ERR1022460.contigs.RAST.CDS.815 | -
PUNP7: Purine-Nucleoside Phosphorylase (Xanthosine) | phosphate + xanthosine <-> alpha-D-Ribose 1-phosphate + Xanthine | cytosol | 2.4.2.-, 2.4.2.1 | ERR1022460.contigs.RAST.CDS.815 or ERR1022460.contigs.RAST.CDS.1438 | -
BPNT: 3, 5-Bisphosphate Nucleotidase | H2O + adenosine 3,5-bismonophosphate(4-) -> AMP + phosphate | cytosol | 3.1.3.7, 3.1.3.97 | ERR1022460.contigs.RAST.CDS.4358 | -
CYTDK1: ATPcytidine 5-Phosphotransferase | ATP + Cytidine -> ADP + CMP + H+ | cytosol | 2.7.1.213, 2.7.1.48 | ERR1022460.contigs.RAST.CDS.4490 or ERR1022460.contigs.RAST.CDS.2447 | -
CYTDK2: cytidine kinase (GTP) | Cytidine + GTP -> CMP + GDP + H+ | cytosol | 2.7.1.213, 2.7.1.48 | ERR1022460.contigs.RAST.CDS.2447 or ERR1022460.contigs.RAST.CDS.4490 | -
CYTK1: Cytidylate Kinase (CMP) | ATP + CMP <-> ADP + CDP | cytosol | 2.7.4.14, 2.7.4.25 | ERR1022460.contigs.RAST.CDS.1570 or ERR1022460.contigs.RAST.CDS.1609 | -
NDPK3: Nucleoside-Diphosphate Kinase (ATP:CDP) | ATP + CDP <-> ADP + CTP | cytosol | 2.7.4.6 | ERR1022460.contigs.RAST.CDS.1913 | -
RNTR3: ribonucleoside-triphosphate reductase (CTP) | CTP + Reduced thioredoxin -> dCTP + H2O + Oxidized thioredoxin | cytosol | 1.17.4.2 | ERR1022460.contigs.RAST.CDS.750 | -
NDPK7: Nucleoside-Diphosphate Kinase (ATP:dCDP) | ATP + dCDP <-> ADP + dCTP | cytosol | 2.7.4.6 | ERR1022460.contigs.RAST.CDS.1913 | -
CYTK2: Cytidylate Kinase (dCMP) | ATP + dCMP <-> ADP + dCDP | cytosol | 2.7.4.13, 2.7.4.14, 2.7.4.25 | ERR1022460.contigs.RAST.CDS.1570 or ERR1022460.contigs.RAST.CDS.1609 | -
DGK1: Deoxyguanylate Kinase (dGMP:ATP) | ATP + dGMP <-> ADP + dGDP | cytosol | 2.7.4.12, 2.7.4.13, 2.7.4.8 | ERR1022460.contigs.RAST.CDS.726 | -
NDPK5: Nucleoside-Diphosphate Kinase (ATP:dGDP) | ATP + dGDP <-> ADP + dGTP | cytosol | 2.7.4.6 | ERR1022460.contigs.RAST.CDS.1913 | -
NTPTP1: Nucleoside triphosphate tripolyhydrolase | dGTP + H2O -> Deoxyguanosine + triphosphate(5-) | cytosol | 3.1.5.1 | ERR1022460.contigs.RAST.CDS.3580 or ERR1022460.contigs.RAST.CDS.2552 | -
ADK2: adenylate kinase (Inorganic triphosphate) | AMP + triphosphate(5-) <-> ADP + Diphosphate | cytosol | 2.7.4.3 | ERR1022460.contigs.RAST.CDS.958 | -
DURIK1: Deoxyuridine Kinase (ATP:Deoxyuridine) | ATP + Deoxyuridine -> ADP + dUMP + H+ | cytosol | 2.7.1.145, 2.7.1.21 | ERR1022460.contigs.RAST.CDS.2171 | -
TMDS: Thymidylate Synthase | dUMP + 5,10-Methylenetetrahydrofolate -> 7,8-Dihydrofolate + dTMP | cytosol | 2.1.1.45 | ERR1022460.contigs.RAST.CDS.1563 or ERR1022460.contigs.RAST.CDS.500 | -
DTMPK: DTMP Kinase | ATP + dTMP -> ADP + dTDP | cytosol | 2.7.4.12, 2.7.4.13, 2.7.4.9 | - | -
NDPK4: Nucleoside-Diphosphate Kinase (ATP:dTDP) | ATP + dTDP <-> ADP + dTTP | cytosol | 2.7.4.6 | ERR1022460.contigs.RAST.CDS.1913 | -
DURIPP: Deoxyuridine Phosphorylase | Deoxyuridine + phosphate <-> 2-Deoxy-D-ribose 1-phosphate + uracil | cytosol | 2.4.2.1, 2.4.2.2, 2.4.2.3, 2.4.2.4 | ERR1022460.contigs.RAST.CDS.1438 or ERR1022460.contigs.RAST.CDS.815 | -
IMPD: IMP Dehydrogenase | H2O + IMP + NAD+ -> H+ + NADH + Xanthosine 5-phosphate | cytosol | 1.1.1.205 | ERR1022460.contigs.RAST.CDS.1981 | -
GMPS2: GMP Synthase | ATP + L-glutamine + H2O + Xanthosine 5-phosphate -> AMP + L-glutamate + GMP + 2 H+ + Diphosphate | cytosol | 6.3.5.2 | ERR1022460.contigs.RAST.CDS.2870 or ERR1022460.contigs.RAST.CDS.3526 | -
GK1: Guanylate Kinase (GMP:ATP) | ATP + GMP <-> ADP + GDP | cytosol | 2.7.4.8 | ERR1022460.contigs.RAST.CDS.726 | -
GK2: guanylate kinase (GMPdATP) | dATP + GMP <-> dADP + GDP | cytosol | 2.7.4.8 | ERR1022460.contigs.RAST.CDS.726 | -
NDPK8: Nucleoside-Diphosphate Kinase (ATP:dADP) | ATP + dADP <-> ADP + dATP | cytosol | 2.7.4.6 | ERR1022460.contigs.RAST.CDS.1913 | -
r0345: ATP:AMP Phosphotransferase Ec:2.7.4.11 | ATP + dAMP(2-) <-> ADP + dADP | cytosol | 2.7.4.11 | ERR1022460.contigs.RAST.CDS.958 | -
NTD9: 5-Nucleotidase (GMP) | GMP + H2O -> Guanosine + phosphate | cytosol | 3.1.3.5 | ERR1022460.contigs.RAST.CDS.4311 or ERR1022460.contigs.RAST.CDS.2422 or ERR1022460.contigs.RAST.CDS.2421 | -
GNNUC: Guanosine ribohydrolase | Guanosine + H2O -> Guanine + D-ribose | cytosol | 3.2.2.1 | ERR1022460.contigs.RAST.CDS.3795 or ERR1022460.contigs.RAST.CDS.3796 or ERR1022460.contigs.RAST.CDS.3797 | -
NTD10: 5-Nucleotidase (XMP) | H2O + Xanthosine 5-phosphate -> phosphate + xanthosine | cytosol | 3.1.3.5 | ERR1022460.contigs.RAST.CDS.2421 or ERR1022460.contigs.RAST.CDS.2422 or ERR1022460.contigs.RAST.CDS.4311 | -
XTSNH: Xanthosine hydrolase | H2O + xanthosine -> D-ribose + Xanthine | cytosol | 3.2.2.8 | ERR1022460.contigs.RAST.CDS.3797 or ERR1022460.contigs.RAST.CDS.3795 or ERR1022460.contigs.RAST.CDS.3796 | -
INSH: Inosine hydrolase | H2O + Inosine -> Hypoxanthine + D-ribose | cytosol | 3.2.2.8 | ERR1022460.contigs.RAST.CDS.3797 or ERR1022460.contigs.RAST.CDS.3796 or ERR1022460.contigs.RAST.CDS.3795 | -
NDPK1: Nucleoside-Diphosphate Kinase (ATP:GDP) | ATP + GDP <-> ADP + GTP | cytosol | 2.7.4.6 | ERR1022460.contigs.RAST.CDS.1913 | -
NDPK2: Nucleoside-Diphosphate Kinase (ATP:UDP) | ATP + UDP <-> ADP + UTP | cytosol | 2.7.4.6 | ERR1022460.contigs.RAST.CDS.1913 | -
CTPS1: CTP Synthase (NH3) | ATP + Ammonium + UTP -> ADP + CTP + 2 H+ + phosphate | cytosol | 6.3.4.2 | ERR1022460.contigs.RAST.CDS.652 | -
CYTDK4: UTPcytidine 5-phosphotransferase | Cytidine + UTP -> CMP + H+ + UDP | cytosol | 2.7.1.48 | ERR1022460.contigs.RAST.CDS.2447 or ERR1022460.contigs.RAST.CDS.4490 | -
RNTR4: ribonucleoside-triphosphate reductase (UTP) | Reduced thioredoxin + UTP -> dUTP + H2O + Oxidized thioredoxin | cytosol | 1.17.4.2 | ERR1022460.contigs.RAST.CDS.750 | -
NDPK6: Nucleoside-Diphosphate Kinase (ATP:dUDP) | ATP + dUDP <-> ADP + dUTP | cytosol | 2.7.4.6 | ERR1022460.contigs.RAST.CDS.1913 | -
NTD6: 5-Nucleotidase (dAMP) | dAMP(2-) + H2O -> 2-deoxyadenosine + phosphate | cytosol | 3.1.3.5, 3.1.3.89 | ERR1022460.contigs.RAST.CDS.4311 or ERR1022460.contigs.RAST.CDS.2422 or ERR1022460.contigs.RAST.CDS.2421 | -
NTD7: 5-Nucleotidase (AMP) | AMP + H2O -> Adenosine + phosphate | cytosol | 3.1.3.5 | ERR1022460.contigs.RAST.CDS.2421 or ERR1022460.contigs.RAST.CDS.2422 or ERR1022460.contigs.RAST.CDS.4311 | -
NTD8: 5-Nucleotidase (dGMP) | dGMP + H2O -> Deoxyguanosine + phosphate | cytosol | 3.1.3.5, 3.1.3.89 | ERR1022460.contigs.RAST.CDS.2422 or ERR1022460.contigs.RAST.CDS.4311 or ERR1022460.contigs.RAST.CDS.2421 | -
PPGPPDP: guanosine-3,5-bis(diphosphate) 3-diphosphatase | H2O + Guanosine 3,5-bis(diphosphate) -> GDP + Diphosphate | cytosol | 3.1.7.2 | ERR1022460.contigs.RAST.CDS.3696 | -
RNTR1: ribonucleoside-triphosphate reductase (ATP) | ATP + Reduced thioredoxin -> dATP + H2O + Oxidized thioredoxin | cytosol | 1.17.4.2 | ERR1022460.contigs.RAST.CDS.750 | -
RNTR2: ribonucleoside-triphosphate reductase (GTP) | GTP + Reduced thioredoxin -> dGTP + H2O + Oxidized thioredoxin | cytosol | 1.17.4.2 | ERR1022460.contigs.RAST.CDS.750 | -
SADT: Sulfate Adenylyltransferase | ATP + H+ + sulfate -> 5-adenylyl sulfate(2-) + Diphosphate | cytosol | 2.7.7.4 | ERR1022460.contigs.RAST.CDS.4355 or ERR1022460.contigs.RAST.CDS.4354 | -
ADSK: Adenylyl-Sulfate Kinase | 5-adenylyl sulfate(2-) + ATP -> ADP + H+ + Phosphoadenosine phosphosulfate | cytosol | 2.7.1.25 | ERR1022460.contigs.RAST.CDS.4356 | -
TMDK1: Thymidine Kinase (ATP:Thymidine) | ATP + Thymidine -> ADP + dTMP + H+ | cytosol | 2.7.1.145, 2.7.1.21 | ERR1022460.contigs.RAST.CDS.2171 | -
URIDK1: uridylate kinase (UMP) | ATP + UMP -> ADP + UDP | cytosol | 2.7.4.22 | - | -
CYTDK3: ITPcytidine 5-phosphotransferase | Cytidine + ITP(3-) -> CMP + H+ + IDP(3-) | cytosol | 2.7.4.14 | ERR1022460.contigs.RAST.CDS.1609 or ERR1022460.contigs.RAST.CDS.1570 | -
NDPK9: Nucleoside-Diphosphate Kinase (ATP:IDP) | ATP + IDP(3-) <-> ADP + ITP(3-) | cytosol | 2.7.4.6 | ERR1022460.contigs.RAST.CDS.1913 | -

Genes: ERR1022460.contigs.RAST.CDS.4311, ERR1022460.contigs.RAST.CDS.958, ERR1022460.contigs.RAST.CDS.298, ERR1022460.contigs.RAST.CDS.4356, ERR1022460.contigs.RAST.CDS.308, ERR1022460.contigs.RAST.CDS.1716, ERR1022460.contigs.RAST.CDS.4358, ERR1022460.contigs.RAST.CDS.652, ERR1022460.contigs.RAST.CDS.4490, ERR1022460.contigs.RAST.CDS.2447, ERR1022460.contigs.RAST.CDS.1609, ERR1022460.contigs.RAST.CDS.1570, ERR1022460.contigs.RAST.CDS.726, ERR1022460.contigs.RAST.CDS.2171, ERR1022460.contigs.RAST.CDS.1438, ERR1022460.contigs.RAST.CDS.815, ERR1022460.contigs.RAST.CDS.2870, ERR1022460.contigs.RAST.CDS.3526, ERR1022460.contigs.RAST.CDS.3795, ERR1022460.contigs.RAST.CDS.3796, ERR1022460.contigs.RAST.CDS.3797, ERR1022460.contigs.RAST.CDS.1981, ERR1022460.contigs.RAST.CDS.1913, ERR1022460.contigs.RAST.CDS.2421, ERR1022460.contigs.RAST.CDS.2422, ERR1022460.contigs.RAST.CDS.3580, ERR1022460.contigs.RAST.CDS.2552, ERR1022460.contigs.RAST.CDS.3696, ERR1022460.contigs.RAST.CDS.750, ERR1022460.contigs.RAST.CDS.4355, ERR1022460.contigs.RAST.CDS.4354, ERR1022460.contigs.RAST.CDS.1563, ERR1022460.contigs.RAST.CDS.500